Organism: Sphingobacterium athyrii. Proteins placed by automatic annotation (unreviewed entries).

Member: methylisocitrate lyase (EC 4.1.3.30). Genes: prpB (DCO56_01865, A0A363P0K8)
  (2S,3R)-3-hydroxybutane-1,2,3-tricarboxylate = pyruvate + succinate [RHEA:16809]

Pathway: propanoate degradation (organic acid metabolism) in Sphingobacterium athyrii.
